EMBL GEMs Bordetella parapertussis Bpp5: Tyrosine, Tryptophan, and Phenylalanine Metabolism
Organism: Bordetella parapertussis Bpp5
20 reactions and 30 genes.
The model file names no subsystems; reactions are grouped by the subsystem or pathway that their identifiers have in BiGG, VMH, KEGG or MetaCyc, so a group may be only a fragment of its pathway.

- D-Erythrose 4-phosphate + H2O + Phosphoenolpyruvate → 2-Dehydro-3-deoxy-D-arabino-heptonate 7-phosphate + Phosphate in the cytosol. 3-deoxy-D-arabino-heptulosonate 7-phosphate synthetase (EC 2.5.1.54), encoded by YP_006895766.1 or YP_006896249.1.
- 2-Dehydro-3-deoxy-D-arabino-heptonate 7-phosphate → 3-Dehydroquinate + Phosphate in the cytosol. 3-dehydroquinate synthase (EC 4.2.3.4), encoded by YP_006894167.1.
- 3-Dehydroquinate → 3-Dehydroshikimate + H2O in the cytosol. 3-dehydroquinate dehydratase, irreversible (EC 4.2.1.10), encoded by YP_006897738.1.
- 3-Dehydroshikimate + H+ + NADPH ⇌ NADP+ + Shikimate in the cytosol. Shikimate dehydrogenase (EC 1.1.1.282), encoded by YP_006897744.1.
- ATP + Shikimate → ADP + H+ + Shikimate 5-phosphate in the cytosol. Shikimate kinase (EC 2.7.1.71), encoded by YP_006894166.1.
- Phosphoenolpyruvate + Shikimate 5-phosphate ⇌ 5-O-(1-Carboxyvinyl)-3-phosphoshikimate + Phosphate in the cytosol. 3-phosphoshikimate 1-carboxyvinyltransferase (EC 2.5.1.19), encoded by YP_006895619.1 or YP_006895620.1.
- 5-O-(1-Carboxyvinyl)-3-phosphoshikimate → Chorismate + Phosphate in the cytosol. Chorismate synthase (EC 4.2.3.5), encoded by YP_006895931.1.
- Chorismate + L-Glutamine → Anthranilate + L-Glutamate + H+ + Pyruvate in the cytosol. Anthranilate synthase (EC 4.1.3.27), encoded by (YP_006895073.1 and YP_006897956.1) or (YP_006897955.1 and YP_006897956.1).
- Anthranilate + 5-Phospho-alpha-D-ribose 1-diphosphate → Diphosphate + N-(5-Phospho-D-ribosyl)anthranilate in the cytosol. Anthranilate phosphoribosyltransferase (EC 2.4.2.18), encoded by YP_006897957.1.
- N-(5-Phospho-D-ribosyl)anthranilate → 1-(2-Carboxyphenylamino)-1-deoxy-D-ribulose 5-phosphate in the cytosol. Phosphoribosylanthranilate isomerase (irreversible) (EC 5.3.1.24), encoded by YP_006895957.1.
- 1-(2-Carboxyphenylamino)-1-deoxy-D-ribulose 5-phosphate + H+ → C'-(3-Indolyl)-glycerol 3-phosphate + CO2 + H2O in the cytosol. Indole-3-glycerol-phosphate synthase (EC 4.1.1.48), encoded by YP_006897958.1.
- C'-(3-Indolyl)-glycerol 3-phosphate + L-Serine → Glyceraldehyde 3-phosphate + H2O + L-Tryptophan in the cytosol. Tryptophan synthase (indoleglycerol phosphate) (EC 4.2.1.20), encoded by YP_006897096.1 and YP_006897097.1.
- C'-(3-Indolyl)-glycerol 3-phosphate → Glyceraldehyde 3-phosphate + Indole in the cytosol. Tryptophan synthase (indoleglycerol phosphate) (EC 4.2.1.20), encoded by YP_006897096.1.
- Indole + L-Serine → H2O + L-Tryptophan in the cytosol. Tryptophan synthase (indole) (EC 4.2.1.20), encoded by YP_006897097.1.
- 2-Oxoglutarate + L-Phenylalanine ⇌ L-Glutamate + Phenylpyruvate in the cytosol. Phenylalanine transaminase (EC 2.6.1.9), encoded by YP_006894834.1 or YP_006895118.1 or YP_006895484.1 or YP_006896084.1 or YP_006896193.1 or YP_006896254.1 or YP_006897115.1 or YP_006897470.1 or YP_006897511.1 or YP_006897626.1 or YP_006898264.1.
- 2-Oxoglutarate + L-Tyrosine ⇌ 3-(4-Hydroxyphenyl)pyruvate + L-Glutamate in the cytosol. Tyrosine transaminase (EC 2.6.1.1, 2.6.1.5, 2.6.1.57), encoded by YP_006894834.1 or YP_006895484.1 or YP_006896084.1 or YP_006897470.1 or YP_006897511.1 or YP_006897626.1 or YP_006898264.1.
- 3-(4-Hydroxyphenyl)pyruvate + CoA + Ferredoxin (oxidized form 4:2) ⇌ CO2 + H+ + 4 Hydroxyphenylacetyl CoA C29H42N7O18P3S + Ferredoxin (reduced form 4:2) in the cytosol. Indolepyruvate ferredoxin oxidoreductase (hydroxyphenylpyvurate), no gene assigned.
- Chorismate → Prephenate in the cytosol. Chorismate mutase (EC 5.4.99.5), encoded by YP_006895618.1 or YP_006895699.1.
- NAD+ + Prephenate → 3-(4-Hydroxyphenyl)pyruvate + CO2 + NADH in the cytosol. Prephenate dehydrogenase (EC 1.3.1.12), encoded by YP_006895619.1.
- H+ + Prephenate → CO2 + H2O + Phenylpyruvate in the cytosol. Prephenate dehydratase (EC 4.2.1.91), encoded by YP_006895618.1 or YP_006895699.1.